Lipid metabolism > phytosterol biosynthesis > phytosterol homeostasis
Setaria viridis, MapMan bin assignment (PLAZA 5.0)

Identifier: 5.5.5
Parent bin: Lipid metabolism > phytosterol biosynthesis
Child terms with annotated genes: Lipid metabolism > phytosterol biosynthesis > phytosterol homeostasis > regulatory protein (HISE1) (1)

Lipid metabolism > phytosterol biosynthesis > phytosterol homeostasis > regulatory protein (HISE1) (1):
- LOC117836912 (membralin-like protein At1g60995)
